One subsystem of EMBL GEMs Tropicibacter litoreus R37 CECT 7639, a genome-scale metabolic model of Tropicibacter litoreus R37 CECT 7639: 3 reactions and 4 genes.
The model file names no subsystems; reactions are grouped by the subsystem or pathway that their identifiers have in BiGG, VMH, KEGG or MetaCyc, so a group may be only a fragment of its pathway.

- AMP + Inorganic triphosphate <=> ADP + Diphosphate in the cytosol. Adenylate kinase (Inorganic triphosphate) (EC 2.7.4.3), encoded by WP_085794092.1 or WP_085796003.1.
- CMP + H+ + H2O => Ammonium + UMP in the cytosol. CMP deaminase (EC 3.5.4.12), encoded by WP_085794667.1.
- ATP + Ammonium + UTP => ADP + CTP + 2 H+ + Phosphate in the cytosol. CTP synthase  NH3 (EC 6.3.4.2), encoded by WP_085796780.1.

Subsystem: Nucleotide Metabolism